A KEGG organism pathway
Organism: Actinomyces urogenitalis (Prokaryotes > Bacteria > Actinomycetota > Actinomyces)
Derived from the reference map by orthology, which does not show that the pathway is active here.
Only part of this genome's gene assignments is listed here.

## Reactions
- L-Aspartate => 4-Phospho-L-aspartate. ATP + L-Aspartate <=> ADP + 4-Phospho-L-aspartate (R00480, EC 2.7.2.4). Catalysed by aspartate kinase: R3I39_02210.
- Pyruvate + L-Aspartate 4-semialdehyde => (2S,4S)-4-Hydroxy-2,3,4,5-tetrahydrodipicolinate. L-Aspartate 4-semialdehyde + Pyruvate <=> (2S,4S)-4-Hydroxy-2,3,4,5-tetrahydrodipicolinate + H2O (R10147, EC 4.3.3.7). Catalysed by 4-hydroxy-tetrahydrodipicolinate synthase: R3I39_04085, R3I39_06535, dapA (R3I39_09960).
- (2S,4S)-4-Hydroxy-2,3,4,5-tetrahydrodipicolinate => 2,3,4,5-Tetrahydrodipicolinate. 2,3,4,5-Tetrahydrodipicolinate + NAD+ + H2O <=> (2S,4S)-4-Hydroxy-2,3,4,5-tetrahydrodipicolinate + NADH + H+ (R04198, EC 1.17.1.8). Catalysed by 4-hydroxy-tetrahydrodipicolinate reductase: dapB (R3I39_09970).
- (2S,4S)-4-Hydroxy-2,3,4,5-tetrahydrodipicolinate => 2,3,4,5-Tetrahydrodipicolinate. 2,3,4,5-Tetrahydrodipicolinate + NADP+ + H2O <=> (2S,4S)-4-Hydroxy-2,3,4,5-tetrahydrodipicolinate + NADPH + H+ (R04199, EC 1.17.1.8). Catalysed by 4-hydroxy-tetrahydrodipicolinate reductase: dapB.

## Other genes on the map
- R3I39_02205: aspartate-semialdehyde dehydrogenase [K00133; EC 1.2.1.11]

The pathway described above: Monobactam biosynthesis - Actinomyces urogenitalis
KEGG pathway auo00261
Class: Metabolism > Biosynthesis of other secondary metabolites
